GDP-L-fucose biosynthesis via de novo pathway in Vibrio cholerae

Class: Nucleotide-sugar biosynthesis. Proteins placed by automatic annotation (unreviewed entries).

Sub-pathway: GDP-L-fucose from GDP-alpha-D-mannose
Step 2 of 2: GDP-L-fucose synthase (EC 1.1.1.271). Genes: ORF34x6 (D6U24_14115, O34227), fcl (O51840), wbfH (O87152)
  GDP-beta-L-fucose + NADP(+) = GDP-4-dehydro-alpha-D-rhamnose + NADPH + H(+) [RHEA:18885]
